autosomal recessive cerebral arteriopathy with subcortical infarcts and leukoencephalopathy 1
Mus musculus, Rat Genome Database disease ontology annotations

A CADASIL characterized by the onset of neurologic symptoms in infancy or early childhood that has material basis in homozygous or compound heterozygous mutations in the NOTCH3 gene on chromosome 19p13.

Identifier: DOID:0061227
Synonyms: CARASIL1
Parent terms: is a autosomal recessive disease; is a CADASIL; is a cerebral infarction; is a Leukoencephalopathies
Evidence codes: ISO sequence orthology

Genes annotated directly (1):
- Notch3 (notch 3): ISO from OMIM; ISO from ClinVar PMID:20301673
